L-phenylalanine biosynthesis in Methylorubrum salsuginis

Class: Amino-acid biosynthesis. Proteins placed by automatic annotation (unreviewed entries).

Sub-pathway: phenylpyruvate from prephenate
Step 1 of 1: prephenate dehydratase (EC 4.2.1.51). Genes: SAMN04488125_13814 (A0A1I4MGT1)
  prephenate + H(+) = 3-phenylpyruvate + CO2 + H2O [RHEA:21648]
